Lateral root development

Organism: Vigna angularis
Source: Plant Reactome R-VAN-9030693; GO: lateral root development (GO:0048527)

Inferred computationally, by protein orthology, from the curated rice pathway; names of forms and residue numbers follow that pathway's proteins.

Part of: Root structure development
Child pathways:
- Lateral root initiation (followed by: Lateral root emergence)
- Lateral root emergence

Genes (sub-pathways included) (8): LOC108326269, LOC108329057, LOC108347912, LR48_Vigan01g110000, LR48_Vigan02g124500, LR48_Vigan02g173000, LR48_Vigan09g239600, LR48_Vigan10g098000